A KEGG organism pathway
Organism: Hoyosella subflava (Prokaryotes > Bacteria > Actinomycetota > Hoyosella)
Projected from a reference pathway through KEGG orthologs, so not all of it need apply to this organism.

Reaction sequence 1 (genes listed for only part of it):
(1) L-Aspartate => 4-Phospho-L-aspartate. ATP + L-Aspartate <=> ADP + 4-Phospho-L-aspartate (R00480, EC 2.7.2.4). Catalysed by aspartate kinase: AS9A_0234.
(2) 4-Phospho-L-aspartate => L-Aspartate 4-semialdehyde. L-Aspartate 4-semialdehyde + Orthophosphate + NADP+ <=> 4-Phospho-L-aspartate + NADPH + H+ (R02291, EC 1.2.1.11). Catalysed by aspartate-semialdehyde dehydrogenase: AS9A_0235.
(3) L-Aspartate 4-semialdehyde <=> L-Homoserine. L-Homoserine + NAD+ <=> L-Aspartate 4-semialdehyde + NADH + H+ (R01773, EC 1.1.1.3). Catalysed by homoserine dehydrogenase: thrA (AS9A_3271). Alternatively: L-Homoserine + NADP+ <=> L-Aspartate 4-semialdehyde + NADPH + H+ (R01775, EC 1.1.1.3). Catalysed by homoserine dehydrogenase: thrA.
(4) L-Homoserine <=> O-Succinyl-L-homoserine. Succinyl-CoA + L-Homoserine <=> CoA + O-Succinyl-L-homoserine (R01777, EC 2.3.1.46). Catalysed by homoserine O-acetyltransferase/O-succinyltransferase: metX (AS9A_3987).
(5) O-Succinyl-L-homoserine => L-Cystathionine. O-Succinyl-L-homoserine + L-Cysteine <=> L-Cystathionine + Succinate (R03260, EC 2.5.1.48). Catalysed by cystathionine gamma-synthase: metB (AS9A_3425).
(6) From the product of step 3: L-Homoserine => O-Phospho-L-homoserine. ATP + L-Homoserine <=> ADP + O-Phospho-L-homoserine (R01771, EC 2.7.1.39). Catalysed by homoserine kinase: thrB (AS9A_3269).
(7) O-Phospho-L-homoserine => L-Cystathionine. Reaction R13363. No gene is listed for this step.
(8) L-Cystathionine => L-Homocysteine. L-Cystathionine + H2O <=> L-Homocysteine + Ammonia + Pyruvate (R01286, EC 4.4.1.13). Catalysed by cysteine-S-conjugate beta-lyase: AS9A_3045.
(9) L-Homocysteine => L-Methionine. 5-Methyltetrahydrofolate + L-Homocysteine <=> Tetrahydrofolate + L-Methionine (R00946, EC 2.1.1.13). Catalysed by 5-methyltetrahydrofolate--homocysteine methyltransferase: metH (AS9A_1963). Alternatively: 5-Methyltetrahydropteroyltri-L-glutamate + L-Homocysteine <=> Tetrahydropteroyltri-L-glutamate + L-Methionine (R04405, EC 2.1.1.14). Catalysed by 5-methyltetrahydropteroyltriglutamate--homocysteine methyltransferase: metE (AS9A_0607).

Reaction sequence 2:
(1) L-Methionine => S-Adenosyl-L-methionine. Orthophosphate + Diphosphate + S-Adenosyl-L-methionine <=> ATP + L-Methionine + H2O (R00177, EC 2.5.1.6). Catalysed by S-adenosylmethionine synthetase: metK (AS9A_1864).
(2) S-Adenosyl-L-methionine => S-Adenosyl-L-homocysteine. S-Adenosyl-L-methionine + DNA cytosine <=> S-Adenosyl-L-homocysteine + 5-Methylcytosine in DNA (R04858, EC 2.1.1.37). Catalysed by DNA (cytosine-5)-methyltransferase 1: AS9A_3675.
(3) S-Adenosyl-L-homocysteine => L-Homocysteine. S-Adenosyl-L-homocysteine + H2O <=> Adenosine + L-Homocysteine (R00192, EC 3.13.2.1). Catalysed by adenosylhomocysteinase: ahcY (AS9A_3794).
(4) L-Serine + L-Homocysteine => L-Cystathionine. L-Serine + L-Homocysteine <=> L-Cystathionine + H2O (R01290, EC 4.2.1.22). Catalysed by cystathionine beta-synthase: AS9A_3444.

Further reactions:
* 5'-Methylthioadenosine => S-Methyl-5-thio-D-ribose 1-phosphate. 5'-Methylthioadenosine + Orthophosphate <=> Adenine + S-Methyl-5-thio-D-ribose 1-phosphate (R01402, EC 2.4.2.28). Catalysed by purine-nucleoside/S-methyl-5'-thioadenosine phosphorylase / adenosine deaminase: AS9A_1331.
* O-Acetyl-L-serine + Hydrogen sulfide => L-Cysteine. O-Acetyl-L-serine + Hydrogen sulfide <=> L-Cysteine + Acetate (R00897, EC 2.5.1.47). Catalysed by cysteine synthase: AS9A_0369.
* Methanethiol => L-Methionine. O-Acetyl-L-homoserine + Methanethiol <=> L-Methionine + Acetate (R00651, EC 2.5.1.49). Catalysed by O-acetylhomoserine (thiol)-lyase: metY (AS9A_3986).
* 5'-Methylthioadenosine => 5'-S-Methyl-5'-thioinosine. 5'-Methylthioadenosine + H2O <=> 5'-S-Methyl-5'-thioinosine + Ammonia (R09660, EC 3.5.4.31). Catalysed by 5-methylthioadenosine/S-adenosylhomocysteine deaminase: AS9A_2065.
* L-Homocysteine => L-Methionine. S-Methyl-L-methionine + L-Homocysteine <=> 2 L-Methionine (R11063, EC 2.1.1.10). Catalysed by homocysteine S-methyltransferase: mmuM (AS9A_1732).
* S-Inosyl-L-homocysteine => S-Adenosyl-L-homocysteine. S-Adenosyl-L-homocysteine + H2O <=> S-Inosyl-L-homocysteine + Ammonia (R00193, EC 3.5.4.28). Catalysed by 5-methylthioadenosine/S-adenosylhomocysteine deaminase: AS9A_2065.
* L-Homoserine => O-Acetyl-L-homoserine. Acetyl-CoA + L-Homoserine <=> CoA + O-Acetyl-L-homoserine (R01776, EC 2.3.1.31). Catalysed by homoserine O-acetyltransferase/O-succinyltransferase: metX.
* O-Acetyl-L-homoserine => L-Homocysteine. O-Acetyl-L-homoserine + Hydrogen sulfide <=> L-Homocysteine + Acetate (R01287, EC 2.5.1.49). Catalysed by O-acetylhomoserine (thiol)-lyase: metY.
* O-Acetyl-L-homoserine => L-Homocysteine. O-Acetyl-L-homoserine + Thiosulfate + Thioredoxin + H+ <=> L-Homocysteine + Sulfite + Thioredoxin disulfide + Acetate (R02026). Catalysed by cystathionine gamma-synthase: metB; O-acetylhomoserine (thiol)-lyase: metY.
* O-Acetyl-L-homoserine => L-Cystathionine. O-Acetyl-L-homoserine + L-Cysteine <=> L-Cystathionine + Acetate (R03217, EC 2.5.1.48). Catalysed by cystathionine gamma-synthase: metB.
* O-Succinyl-L-homoserine => 2-Oxobutanoate. O-Succinyl-L-homoserine + H2O <=> 2-Oxobutanoate + Succinate + Ammonia (R00999, EC 2.5.1.48). Catalysed by cystathionine gamma-synthase: metB.
* 2-Oxobutanoate <=> (S)-2-Aminobutanoate. (S)-2-Aminobutanoate + 2-Oxoglutarate <=> 2-Oxobutanoate + L-Glutamate (R10991, EC 2.6.1.42). Catalysed by branched-chain amino acid aminotransferase: AS9A_1266.
* (S)-2-Aminobutanoate => gamma-L-Glutamyl-L-2-aminobutyrate. ATP + L-Glutamate + (S)-2-Aminobutanoate <=> ADP + Orthophosphate + gamma-L-Glutamyl-L-2-aminobutyrate (R10993, EC 6.3.2.2). Catalysed by glutamate---cysteine ligase: gshA (AS9A_2110).
* O-Succinyl-L-homoserine => L-Homocysteine. O-Succinyl-L-homoserine + Hydrogen sulfide <=> L-Homocysteine + Succinate (R01288, EC 2.5.1.48, 2.5.1.-). Catalysed by cystathionine gamma-synthase: metB; O-succinylhomoserine sulfhydrylase: AS9A_0528.
* L-Cysteine <=> Pyruvate. L-Cysteine + H2O <=> Hydrogen sulfide + Pyruvate + Ammonia (R00782, EC 4.4.1.13, 4.4.1.28). Catalysed by cysteine-S-conjugate beta-lyase: AS9A_3045; L-cysteine desulfidase: AS9A_0369.
* Mercaptopyruvate => 3-Mercaptolactate. 3-Mercaptolactate + NAD+ <=> Mercaptopyruvate + NADH + H+ (R03104, EC 1.1.1.27). Catalysed by L-lactate dehydrogenase: AS9A_4522.
* Mercaptopyruvate => Pyruvate. Mercaptopyruvate + Thioredoxin <=> Hydrogen sulfide + Pyruvate + Thioredoxin disulfide (R03105, EC 2.8.1.2). Catalysed by thiosulfate/3-mercaptopyruvate sulfurtransferase: AS9A_0742, AS9A_3836.
* L-Cystine => Thiocysteine. L-Cystine + H2O <=> Pyruvate + Ammonia + Thiocysteine (R02408, EC 4.4.1.13). Catalysed by cysteine-S-conjugate beta-lyase: AS9A_3045.
* L-Serine => Dehydroalanine. L-Serine <=> Dehydroalanine + H2O (R00590, EC 4.3.1.17). Catalysed by L-serine dehydratase: sdaA (AS9A_0995).
* O-Phospho-L-serine <=> 3-Phosphonooxypyruvate. O-Phospho-L-serine + 2-Oxoglutarate <=> 3-Phosphonooxypyruvate + L-Glutamate (R04173, EC 2.6.1.52). Catalysed by phosphoserine aminotransferase: serC (AS9A_0851).
* 3-Phosphonooxypyruvate <=> 3-Phospho-D-glycerate. 3-Phospho-D-glycerate + NAD+ <=> 3-Phosphonooxypyruvate + NADH + H+ (R01513, EC 1.1.1.95). Catalysed by D-3-phosphoglycerate dehydrogenase / 2-oxoglutarate reductase: AS9A_2883, serA2 (AS9A_3192).
* O-Phospho-L-serine => L-Cysteine. O-Phospho-L-serine + Hydrogen sulfide <=> L-Cysteine + Orthophosphate (R07274, EC 2.5.1.47). Catalysed by cysteine synthase: AS9A_0369.

Compounds on the reference map, across all species:
S-Adenosyl-L-methionine; S-Adenosyl-L-homocysteine; Pyruvate; L-Alanine; L-Aspartate; Glutathione; Sulfate; L-Serine; L-Methionine; Sulfite; L-Cysteine; 2-Oxobutanoate; L-Homocysteine; 5'-Methylthioadenosine; 3-Phospho-D-glycerate; L-Homoserine; Hydrogen sulfide; Methanethiol; L-Aspartate 4-semialdehyde; L-Cystine; L-Cysteate; 3-Sulfino-L-alanine; D-Cysteine; Mercaptopyruvate; O-Acetyl-L-serine; O-Phospho-L-serine; O-Acetyl-L-homoserine; O-Succinyl-L-homoserine; S-Adenosylmethioninamine; 4-Methylthio-2-oxobutanoic acid; 1-Aminocyclopropane-1-carboxylate; L-Homocystine; Thiocysteine; Dehydroalanine; L-Cystathionine; (S)-2-Aminobutanoate; L-Methionine S-oxide; 4-Phospho-L-aspartate; 5-Methylthio-D-ribose; N-Formylmethionine; 3-Phosphonooxypyruvate; S-Inosyl-L-homocysteine; S-Ribosyl-L-homocysteine; S-Methyl-5-thio-D-ribose 1-phosphate; S-Methyl-5-thio-D-ribulose 1-phosphate; Nicotianamine; Aminoacyl-L-methionine; S-Glutathionyl-L-cysteine; 3-Sulfinylpyruvate; 3-Sulfopyruvate; 3-Mercaptolactate; S-Sulfo-L-cysteine; Ethylene; 3-(Methylthio)propanoate; Sulfur dioxide; 1-Deoxy-D-xylulose 5-phosphate; HSO3-; (S)-3-Sulfolactate; (2R)-3-Sulfolactate; 1,2-Dihydroxy-5-(methylthio)pent-1-en-3-one; 2,3-Diketo-5-methylthiopentyl-1-phosphate; 2-Hydroxy-3-keto-5-methylthiopentenyl-1-phosphate; N-Acyl-L-homoserine lactone; 5'-S-Methyl-5'-thioinosine; gamma-L-Glutamyl-L-2-aminobutyrate; Ophthalmate; S-Methyl-1-thio-D-xylulose 5-phosphate

This pathway is Cysteine and methionine metabolism - Hoyosella subflava.
KEGG pathway asd00270
Class: Metabolism > Amino acid metabolism

Cysteine and methionine are sulfur-containing amino acids. Cysteine is synthesized from serine through different pathways in different organism groups. In bacteria and plants, cysteine is converted from serine (via acetylserine) by transfer of hydrogen sulfide. In animals, methionine-derived homocysteine is used as sulfur source and its condensation product with serine (cystathionine) is converted to cysteine. Cysteine is metabolized to pyruvate in multiple routes. Methionine is an essential amino acid, which animals cannot synthesize. In bacteria and plants, methionine is synthesized from aspartate. S-Adenosylmethionine (SAM), synthesized from methionine and ATP, is a methyl group donor in many important transfer reactions including DNA methylation for regulation of gene expression. SAM may also be used to regenerate methionine in the methionine salvage pathway.

Modules complete in this genome:
* Methionine degradation (M00035)
* Methionine biosynthesis, aspartate => homoserine => methionine (M00017)

Related pathways:
* Glycolysis / Gluconeogenesis; Alanine, aspartate and glutamate metabolism; Glycine, serine and threonine metabolism; Valine, leucine and isoleucine biosynthesis; Taurine and hypotaurine metabolism; Glutathione metabolism; Pyruvate metabolism; Propanoate metabolism; Pantothenate and CoA biosynthesis; Terpenoid backbone biosynthesis; Sulfur metabolism
